Pyridoxal 5'-phosphate salvage in Pongo abelii

Class: Cofactor metabolism. Proteins placed by automatic annotation (unreviewed entries).

Sub-pathway: pyridoxal 5'-phosphate from pyridoxal
Step 1 of 1: pyridoxal kinase (EC 2.7.1.35). Genes: PDXK (H2PUJ6)
  pyridoxal + ATP = pyridoxal 5'-phosphate + ADP + H(+) [RHEA:10224]
  pyridoxamine + ATP = pyridoxamine 5'-phosphate + ADP + H(+) [RHEA:25104]
  pyridoxine + ATP = pyridoxine 5'-phosphate + ADP + H(+) [RHEA:25108]
Step 1 of 1: pyridoxal kinase (EC 2.7.1.35). Genes: PDXK (A0A2J8RS34)
  pyridoxal + ATP = pyridoxal 5'-phosphate + ADP + H(+) [RHEA:10224]
  pyridoxine + ATP = pyridoxine 5'-phosphate + ADP + H(+) [RHEA:25108]
  pyridoxamine + ATP = pyridoxamine 5'-phosphate + ADP + H(+) [RHEA:25104]

Sub-pathway: pyridoxal 5'-phosphate from pyridoxine 5'-phosphate
Step 1 of 1: pyridoxal 5'-phosphate synthase (EC 1.4.3.5). Genes: PNPO (A0A2J8W9E4)
  pyridoxine 5'-phosphate + O2 = pyridoxal 5'-phosphate + H2O2 [RHEA:15149]
  pyridoxamine 5'-phosphate + O2 + H2O = pyridoxal 5'-phosphate + H2O2 + NH4(+) [RHEA:15817]
